A KEGG organism pathway
Organism: Mogibacterium neglectum (Prokaryotes > Bacteria > Clostridia > Mogibacterium)
Projected from a reference pathway through KEGG orthologs, so not all of it need apply to this organism.
Only part of this genome's gene assignments is listed here.

## Genes
secA (QU661_06400): preprotein translocase subunit SecA [K03070; EC 7.4.2.8]
secE (QU661_01640): preprotein translocase subunit SecE [K03073]
secG (QU661_03165): preprotein translocase subunit SecG [K03075]
secY (QU661_07220): preprotein translocase subunit SecY [K03076]
ffh (QU661_06850): signal recognition particle subunit SRP54 [K03106; EC 3.6.5.4]
ftsY (QU661_04730): fused signal recognition particle receptor [K03110]
yajC (QU661_04335): preprotein translocase subunit YajC [K03210]
secD (QU661_04330): SecD/SecF fusion protein [K12257]

The pathway described above: Bacterial secretion system - Mogibacterium neglectum
KEGG pathway mnl03070
Class: Environmental Information Processing > Membrane transport
